Tricarboxylic acid cycle in Gossypium trilobum

Class: Carbohydrate metabolism. Proteins placed by automatic annotation (unreviewed entries).

Sub-pathway: succinate from succinyl-CoA (ligase route)
Step 1 of 1: succinate--CoA ligase (ADP-forming) (EC 6.2.1.5). Genes: Gotri_021076 (A0A7J9DBS7), Gotri_000614 (A0A7J9FBU1)
  succinate + ATP + CoA = succinyl-CoA + ADP + phosphate [RHEA:17661]

Sub-pathway: fumarate from succinate (eukaryal route)
Step 1 of 1: succinate dehydrogenase (EC 1.3.5.1). Genes: Gotri_021638 (A0A7J9DD53)
  a quinone + succinate = fumarate + a quinol [RHEA:40523]
